A KEGG organism pathway
Organism: Thermosynechococcus sp. NK55 (Prokaryotes > Bacteria > Cyanobacteriota > Thermosynechococcus)
Projected from a reference pathway through KEGG orthologs, so not all of it need apply to this organism.

Reactions:
* Phosphatidate => CDP-diacylglycerol. CTP + Phosphatidate <=> Diphosphate + CDP-diacylglycerol (R01799, EC 2.7.7.41). Catalysed by phosphatidate cytidylyltransferase: cdsA (NK55_07205).
* 1,2-Diacyl-sn-glycerol => Phosphatidate. ATP + 1,2-Diacyl-sn-glycerol <=> ADP + Phosphatidate (R02240, EC 2.7.1.107). Catalysed by diacylglycerol kinase (ATP): dgk (NK55_04795).
* sn-Glycerol 3-phosphate <=> Glycerone phosphate. sn-Glycerol 3-phosphate + NAD+ <=> Glycerone phosphate + NADH + H+ (R00842, EC 1.1.1.94). Catalysed by glycerol-3-phosphate dehydrogenase (NAD(P)+): gpsA (NK55_07215).
* 1-Acyl-sn-glycerol 3-phosphate => Phosphatidate. Phosphatidate + CoA <=> 1-Acyl-sn-glycerol 3-phosphate + Acyl-CoA (R02241, EC 2.3.1.51). Catalysed by 1-acyl-sn-glycerol-3-phosphate acyltransferase: plsC (NK55_09290).
* sn-Glycerol 3-phosphate <=> Glycerone phosphate. sn-Glycerol 3-phosphate + NADP+ <=> Glycerone phosphate + NADPH + H+ (R00844, EC 1.1.1.94). Catalysed by glycerol-3-phosphate dehydrogenase (NAD(P)+): gpsA.
* sn-Glycerol 3-phosphate => 1-Acyl-sn-glycerol 3-phosphate. Acyl phosphate + sn-Glycerol 3-phosphate <=> 1-Acyl-sn-glycerol 3-phosphate + Orthophosphate (R12241, EC 2.3.1.275). Catalysed by acyl phosphate:glycerol-3-phosphate acyltransferase: plsY (NK55_01625).
* CDP-diacylglycerol => Phosphatidylglycerophosphate. CDP-diacylglycerol + sn-Glycerol 3-phosphate <=> CMP + Phosphatidylglycerophosphate (R01801, EC 2.7.8.5). Catalysed by CDP-diacylglycerol---glycerol-3-phosphate 3-phosphatidyltransferase: pgsA (NK55_03390).

Name of this pathway: Glycerophospholipid metabolism - Thermosynechococcus sp. NK55
KEGG pathway thn00564
Class: Metabolism > Lipid metabolism
